MapMan bin: Vesicle trafficking > target membrane tethering > COG (Conserved-Oligomeric Golgi) complex
Species: Arabidopsis thaliana
Database: MapMan bin assignment (Mercator4 X4, Ensembl Plants 39)
Identifier: 22.7.2
Parent bin: Vesicle trafficking > target membrane tethering
Child terms with annotated genes: Vesicle trafficking > target membrane tethering > COG (Conserved-Oligomeric Golgi) complex > COG1 component (1); Vesicle trafficking > target membrane tethering > COG (Conserved-Oligomeric Golgi) complex > COG3 component (1); Vesicle trafficking > target membrane tethering > COG (Conserved-Oligomeric Golgi) complex > COG6 component (1); Vesicle trafficking > target membrane tethering > COG (Conserved-Oligomeric Golgi) complex > COG8 component (1)

Vesicle trafficking > target membrane tethering > COG (Conserved-Oligomeric Golgi) complex > COG1 component (1):
AT5G16300

Vesicle trafficking > target membrane tethering > COG (Conserved-Oligomeric Golgi) complex > COG3 component (1):
- AT1G73430 (sec34-like family protein)

Vesicle trafficking > target membrane tethering > COG (Conserved-Oligomeric Golgi) complex > COG6 component (1):
AT1G31780

Vesicle trafficking > target membrane tethering > COG (Conserved-Oligomeric Golgi) complex > COG8 component (1):
AT5G11980
